Carbohydrate-active enzymes of one genome, by CAZy family (JGI protein ids).
Glycoside Hydrolases (GH) in 309 proteins; GlycosylTransferases (GT) in 110 proteins; Polysaccharide Lyases (PL) in 27 proteins; Carbohydrate Esterases (CE) in 34 proteins; Auxiliary Activitys (AA) in 108 proteins; Carbohydrate-Binding Modules (CBM) in 44 proteins

GH1
  9503
  8920
  11341
  3642
  10080
  4415
GH2
  10054
  2854
  11966
  2934
  2405
GH3
  10233
  7247
  9286
  4329
  519
  4300
  7208
  7265
  6625
  10955
  9960
  2531
  1891
  6893
  4641
  10609
  8714
  5195
  801
  277
GH5
  6568
  8337
  12525
  10947
  9769
  987
  6248
  8739
  230
  3025
  4648
  11509
  8820
  5547
  12625
  8570
  3801
  11795
GH7
  10954
  10953
  3998
GH10
  5341
  7580
  2826
  9096
  4404
GH11
  10908
GH12
  12485
  2141
  9520
GH13
  11916
  13789
  11875
  6430
  12165
  10672
  10421
GH13+GH133
  7911
GH13+GT5
  6431
GH15
  1664
GH15+CBM20
  9786
GH16
  5654
  5663
  10917
  11287
  4944
  10684
  5882
  311
  5531
  11990
  12430
  8936
  1892
  870
  3374
  9726
  479
  5409
  7585
  9533
  3548
  3449
GH17
  12021
  2451
  6859
  673
  5125
  7454
  3348
  1382
GH18
  11165
  8750
  6608
  13350
  375
  10580
  7509
GH18+CBM18
  9089
  9314
GH18+GH81
  905
GH20
  4945
  10987
  8295
GH23
  5569
GH27
  4817
  6779
  8744
  10755
GH27+CBMnc
  10669
GH28
  3721
  12089
  6803
  5661
  8234
  9149
  4604
  8647
  5319
GH29
  10868
  11838
  11227
GH31
  928
  8824
  9770
  3530
  1361
  1580
  6627
  9379
  5111
  2025
  4392
GH32
  8225
  6404
  2800
  2403
  3765
GH33
  11297
GH35
  12720
  5185
  3325
  10607
GH36
  1326
GH37
  10205
  1980
GH38
  627
GH39
  12499
  5136
GH43
  7274
  5308
  12098
  5329
  7836
  197
  4859
  9467
  7774
  8408
  12508
  3435
  3023
  4010
GH43+CBM32
  1716
GH43+CBM35
  955
  3947
GH43+CBM91
  3889
  12305
  3431
  12938
GH43+CBMnc
  3441
  11345
  9280
GH45
  8573
  2844
GH47
  11559
  6251
  5202
  9561
  12746
  2233
  10527
  8082
  7019
  2232
  12042
GH51
  10307
  4537
  1800
GH53
  8575
  9410
  5937
GH55
  3600
  6061
  5570
  10068
GH62
  8284
GH63
  1552
GH64
  4485
GH65
  7391
GH71
  9873
  6875
  2670
  5049
  9100
  5498
  9044
  6282
  6364
  12342
  6680
  4080
  3516
  6876
  9045
GH72
  2289
  2830
  10228
  5942
GH72+CBM43
  12712
  12030
GH75
  7857
GH76
  5441
  6127
  4278
  9205
  1791
  6641
  4967
  4725
  9271
GH78
  9739
  10983
  465
  8195
  9548
  9066
  10982
  6397
  1946
GH79
  5824
  7783
  12706
  8136
  11308
  7782
  8233
  3495
GH81
  9369
  5075
GH92
  6894
  4328
  6017
  11173
  7217
  1696
GH93
  2736
  2827
GH95
  6981
  9559
GH105
  9080
  2650
  1035
  5975
GH115
  5123
  9673
GH125
  3561
  5878
  3741
GH127
  5134
GH128
  4823
  1479
GH131
  1901
GH131+CBM1
  160
GH132
  1858
GH135
  12112
GH146
  6260
GH152
  10053
GH154
  7244
GHnc
  11549
  10863
  8292
  7224
  11777
  1222
  3517
  1272
  8252
  4673
  12600
  9700
  4672
  6978
GT1
  1093
  1273
  1000
  11186
  12278
  2567
  7392
  13197
  2754
  12353
  3923
  4854
  4478
  12561
GT2
  8563
  10671
  901
  10621
  6999
  2123
  4171
  1556
  8448
  8336
  8037
  12370
  397
  70
  8449
  13144
  11321
  2411
  8093
GT3
  3728
GT4
  5902
  6511
  4063
  10162
  13186
  750
GT5
  9172
GT8
  5299
  1651
  10234
  1781
  8866
GT15
  5896
  2228
  3722
GT20
  4993
  7956
  4812
GT21
  3834
GT22
  1076
  432
  6852
  4961
GT24
  4901
GT31
  2383
GT32
  13596
  7596
  6129
  6452
GT33
  1442
GT34
  10717
  11530
GT35
  8585
GT39
  499
  11395
  11023
GT41
  8456
GT48
  12032
  8230
GT50
  1026
GT57
  10705
  11622
GT58
  9624
GT59
  1176
GT62
  5939
  1220
  1851
GT66
  724
GT69
  11700
  11039
GT76
  9492
GT90
  218
  5582
  7607
GTnc
  8736
  11576
  10571
  5532
  4667
  71
  12631
  3623
  10188
  8170
  10986
  7065
  5658
  2427
  3320
  10570
  1431
  10727
  10260
  10683
  4742
PL1
  8649
  12933
  1292
  11872
  10710
  10976
  5747
  10131
PL1+CBM1
  2851
PL3
  5133
  4464
  958
  4741
  12837
  11226
  6597
  9501
  1136
PL4
  6192
  1301
  7809
  7177
  3886
  7808
PL9
  1441
PL26
  8338
PL42
  938
CE1
  7599
CE4
  9354
  9422
  2124
  3241
CE5
  1584
  10816
  4274
  2088
  4480
  6581
  7805
  9071
  1893
  9750
  11491
CE8
  9957
  2734
  7343
  2852
CE8+CE8+CE8+CE8+CE8
  4586
CE9
  2532
  11781
CE12
  11561
  5426
  8407
CE15
  6075
CE16
  12418
  12360
  3599
CEnc
  4716
  9079
AA1
  1932
  11269
  92
  13003
  10251
  2140
  3381
  6202
  13108
  5115
  8597
  10936
  7318
  8655
  9576
  13109
  8067
  1931
  10316
  11268
  13136
  9130
  5176
  8178
AA2
  2562
  2608
  9088
  9637
  1156
AA3
  5117
  6033
  2711
  9882
  9087
  6602
  7376
  7646
  10397
  1787
  4271
  10612
  4714
  568
  944
  8822
  8119
  12199
  973
  7610
  11281
  11262
  2063
  12282
  10278
  7645
  2566
  697
  8596
  11504
  11270
  9287
  8695
  6338
  13288
  12247
  3037
  8051
  1864
  11250
AA4
  7494
  8378
  10543
  3280
AA5
  8298
  5664
AA7
  7799
  12526
  1467
AA8+AA3
  115
AA8+AA3+CBM1
  3681
AA9
  11356
  6173
  3682
  10534
  3418
  1546
  11240
  11594
  986
  1366
AA9+CBM1
  3439
  12386
AA11
  13362
  12668
  3733
  3164
  9884
  1007
  10404
  1985
AA14
  12597
AA16
  2382
AAnc
  5
CBM1+GH6
  161
CBM18
  1303
  7633
CBM18+AA7
  5701
CBM18+CBM18+AA1
  11092
CBM18+CBM18+CBM18
  12028
CBM18+CBM18+CBM18+AA5
  10773
CBM18+CBM18+GH18
  6843
CBM18+CE4
  8092
CBM18+CE4+CBM18+CBM18+CBM18
  3230
CBM21
  11602
CBM32
  8564
CBM48
  10485
CBM48+GH13
  11408
CBM50
  2246
CBM50+CBM50
  10017
  6842
CBM50+CBM50+CBM50
  7752
CBM52
  11660
CBM63
  6523
  9090
  8374
CBMnc
  6449

This is Macrophomina phaseolina MS6 (Macph1).